# hyperprolinemia type II pathway

Organism: Canis lupus familiaris
Source: Rat Genome Database Pathway Ontology annotations
Evidence codes: ISO sequence orthology

A rare condition resulting from alterations in the proline amino acid metabolic pathway leading to high levels of proline and the related compound pyrroline-5-carboxylase in the circulation.

Genes annotated directly: ISO from SMPDB (20):
GLUD1 CPS1 EPRS1 SLC25A15 OAT GATM ASL LOC477562 P4HA3 NOS1 ARG1 ASS1 LOC100855552 RARS2 OTC PYCR2 DAO GOT1 GAMT ALDH4A1

Identifier: PW:0001932
Synonyms: 1-pyrroline-5-carboxylate dehydrogenase deficiency pathway; hyperprolinemia type II disease pathway
Parent terms: is a inborn error of amino acid metabolism pathway
